Lipoprotein biosynthesis (signal peptide cleavage) in Rubripirellula lacrimiformis

Class: Protein modification. Proteins placed by automatic annotation (unreviewed entries).

Other members. Genes: lspA (K227x_09360, A0A517N6C5)
